Organism: Aliidiomarina iranensis. Proteins placed by automatic annotation (unreviewed entries).

Member: lipid IVA 3-deoxy-D-manno-octulosonic acid transferase (EC 2.4.99.12). Genes: CWE08_04615 (A0A432W0B0)
  lipid IVA (E. coli) + CMP-3-deoxy-beta-D-manno-octulosonate = alpha-Kdo-(2->6)-lipid IVA (E. coli) + CMP + H(+) [RHEA:28066]
Member: 3-deoxy-D-manno-octulosonic acid kinase (EC 2.7.1.166). Genes: kdkA (CWE08_04610, A0A432W0E6)
  an alpha-Kdo-(2->6)-lipid IVA + ATP = a 4-O-phospho-alpha-Kdo-(2->6)-lipid IVA + ADP + H(+) [RHEA:74271]

Pathway: LPS core biosynthesis (bacterial outer membrane biogenesis) in Aliidiomarina iranensis.
